Organism: Paraflavitalea soli. Proteins placed by automatic annotation (unreviewed entries).

Member: beta-ketoacyl-[acyl-carrier-protein] synthase III (EC 2.3.1.180). Genes: fabH (D3H65_22115, A0A3B7MU51), fabH (D3H65_29250, A0A3B7N1A1)
  malonyl-[ACP] + acetyl-CoA + H(+) = 3-oxobutanoyl-[ACP] + CO2 + CoA [RHEA:12080]
Member: 3-oxoacyl-[acyl-carrier-protein] reductase (EC 1.1.1.100). Genes: fabG (D3H65_24525, A0A3B7MSW7)
  a (3R)-hydroxyacyl-[ACP] + NADP(+) = a 3-oxoacyl-[ACP] + NADPH + H(+) [RHEA:17397]
Member: beta-ketoacyl-[acyl-carrier-protein] synthase I (EC 2.3.1.41); beta-ketoacyl-[acyl-carrier-protein] synthase II (EC 2.3.1.179). Genes: fabF (D3H65_00220, A0A3B7MHD0), fabF (D3H65_20460, A0A3B7MTB6)
  a fatty acyl-[ACP] + malonyl-[ACP] + H(+) = a 3-oxoacyl-[ACP] + holo-[ACP] + CO2 [RHEA:22836]
  (9Z)-hexadecenoyl-[ACP] + malonyl-[ACP] + H(+) = 3-oxo-(11Z)-octadecenoyl-[ACP] + holo-[ACP] + CO2 [RHEA:55040]
Other members. Genes: accB (D3H65_20120, A0A3B7MS07), acpP (D3H65_20455, A0A3B7MX09)

Pathway: fatty acid biosynthesis (lipid metabolism) in Paraflavitalea soli.
